Organism: Elaeis guineensis
Source: MapMan bin assignment (PLAZA 5.0)

Subgroup 1 (6):
p5.00_sc00124_p0026, p5.00_sc00174_p0028, p5.00_sc00338_p0002, p5.00_sc00050_p0167, p5.00_sc00074_p0024, p5.00_sc00001_p0461

Subgroup 2 (1):
p5.00_sc00073_p0014

Subgroup 3 (7):
p5.00_sc00014_p0172, p5.00_sc00014_p0173, p5.00_sc00040_p0008, p5.00_sc00094_p0006, p5.00_sc00189_p0015, p5.00_sc01135_p0001, p5.00_sc16632_p0001

Subgroup 4 (1):
p5.00_sc00307_p0010

Subgroup 5 (17):
p5.00_sc00214_p0012 p5.00_sc00312_p0023 p5.00_sc00047_p0044 p5.00_sc00001_p0927 p5.00_sc00047_p0014 p5.00_sc00068_p0091 p5.00_sc00109_p0006 p5.00_sc00031_p0082 p5.00_sc00106_p0002 p5.00_sc00037_p0088 p5.00_sc00049_p0150 p5.00_sc00265_p0010 p5.00_sc00175_p0029 p5.00_sc00003_p0001 p5.00_sc00020_p0015 p5.00_sc00005_p0113 p5.00_sc00090_p0031

Subgroup 6 (1):
p5.00_sc00237_p0001

Subgroup 7 (1):
p5.00_sc00036_p0117

Subgroup 8 (7):
p5.00_sc00002_p0122, p5.00_sc00002_p0154, p5.00_sc00023_p0053, p5.00_sc00023_p0168, p5.00_sc00067_p0012, p5.00_sc00108_p0037, p5.00_sc00342_p0001

Subgroup 9 (1):
p5.00_sc00173_p0036

Subgroup 10 (8):
p5.00_sc00009_p0223 p5.00_sc00029_p0037 p5.00_sc00030_p0093 p5.00_sc00054_p0038 p5.00_sc00054_p0039 p5.00_sc00139_p0022 p5.00_sc00454_p0016 p5.00_sc01930_p0001

MapMan bin: Cell cycle organisation > cell cycle control > cyclin-dependent regulation > cyclin activities
Identifier: 13.1.1.1
Parent bin: Cell cycle organisation > cell cycle control > cyclin-dependent regulation
Child terms with annotated genes: Cell cycle organisation > cell cycle control > cyclin-dependent regulation > cyclin activities > cyclin (CYCA) (6); Cell cycle organisation > cell cycle control > cyclin-dependent regulation > cyclin activities > cyclin (CYL1) (1); Cell cycle organisation > cell cycle control > cyclin-dependent regulation > cyclin activities > cyclin (CYCB) (7); Cell cycle organisation > cell cycle control > cyclin-dependent regulation > cyclin activities > cyclin (CYCC) (1); Cell cycle organisation > cell cycle control > cyclin-dependent regulation > cyclin activities > cyclin (CYCD) (17); Cell cycle organisation > cell cycle control > cyclin-dependent regulation > cyclin activities > cyclin (CYCH) (1); Cell cycle organisation > cell cycle control > cyclin-dependent regulation > cyclin activities > cyclin (CYCJ) (1); Cell cycle organisation > cell cycle control > cyclin-dependent regulation > cyclin activities > cyclin (CYCP) (7); Cell cycle organisation > cell cycle control > cyclin-dependent regulation > cyclin activities > cyclin (CYCL) (1); Cell cycle organisation > cell cycle control > cyclin-dependent regulation > cyclin activities > cyclin (CYCT) (8)
